Lipoprotein biosynthesis (signal peptide cleavage) in Caproicibacter fermentans

Class: Protein modification. Proteins placed by automatic annotation (unreviewed entries).

Other members. Genes: lspA (CAFE_13590, A0A6N8HZB3)
